A KEGG organism pathway
Organism: Alicyclobacillus curvatus (Prokaryotes > Bacteria > Bacilli > Alicyclobacillus)
Genes are placed on KEGG's reference pathway by orthology. The organism may not use every step.

Reaction sequence 1 (genes listed for only part of it)
Step 1: Nitrate => Nitrite. Nitrite + Acceptor + H2O <=> Nitrate + Reduced acceptor (R00798, EC 1.7.99.-). Catalysed by nitrate reductase / nitrite oxidoreductase, alpha subunit: JZ785_01120; nitrate reductase / nitrite oxidoreductase, beta subunit: narH (JZ785_01125); nitrate reductase gamma subunit: narI (JZ785_01135). Alternatively: Nitrate + Hydroquinone <=> Nitrite + Quinone + H2O (R09497, EC 1.7.5.1). Catalysed by nitrate reductase / nitrite oxidoreductase, alpha subunit: JZ785_01120; nitrate reductase / nitrite oxidoreductase, beta subunit: narH; nitrate reductase gamma subunit: narI.
Step 2: Nitrite => Ammonia. Reaction R00787 or R05712. No gene is listed for this step.

Further reactions
* Nitric oxide => Nitrous oxide. 2 Nitric oxide + 2 Ferrocytochrome c + 2 H+ <=> Nitrous oxide + 2 Ferricytochrome c + H2O (R00294, EC 1.7.2.5). Catalysed by nitric oxide reductase subunit B: JZ785_25095.
* Ammonia => L-Glutamine. ATP + L-Glutamate + Ammonia <=> ADP + Orthophosphate + L-Glutamine (R00253, EC 6.3.1.2). Catalysed by glutamine synthetase: glnA (JZ785_01095), glnA (JZ785_07470), JZ785_09550, glnA (JZ785_12960), JZ785_17770, JZ785_24145.
* L-Glutamate <=> Ammonia. L-Glutamate + NAD+ + H2O <=> 2-Oxoglutarate + Ammonia + NADH + H+ (R00243, EC 1.4.1.2). Catalysed by glutamate dehydrogenase: JZ785_06085, JZ785_08630, JZ785_26010.
* L-Glutamate <=> Ammonia. L-Glutamate + NADP+ + H2O <=> 2-Oxoglutarate + Ammonia + NADPH + H+ (R00248, EC 1.4.1.13). Catalysed by glutamate synthase (NADPH) large chain: JZ785_08990.
* L-Glutamine => L-Glutamate. 2 L-Glutamate + NADP+ <=> L-Glutamine + 2-Oxoglutarate + NADPH + H+ (R00114, EC 1.4.1.13). Catalysed by glutamate synthase (NADPH) large chain: JZ785_08990.
* CO2 => HCO3-. HCO3- + H+ <=> CO2 + H2O (R10092, EC 4.2.1.1). Catalysed by carbonic anhydrase: JZ785_13000.
* 2-Nitropropane => Nitrite. Ethylnitronate + Oxygen + Reduced FMN <=> Acetaldehyde + Nitrite + FMN + H2O (R00025, EC 1.13.12.16). Catalysed by nitronate monooxygenase: JZ785_18435.

Other genes on the map
* JZ785_01105: NarK/NasA family nitrate transporter [K02575]

This pathway is Nitrogen metabolism - Alicyclobacillus curvatus.
KEGG pathway acur00910
Class: Metabolism > Energy metabolism
